Aminoacyl-tRNA biosynthesis - Cardiocondyla obscurior
KEGG pathway cobs00970
Organism: Cardiocondyla obscurior (Eukaryotes > Animals > Insects > Hymenoptera)
The steps and any description are KEGG's general ones. This genome's genes are matched to them by orthology.
Only part of this genome's gene assignments is listed here.
Class: Genetic Information Processing > Translation

[Reactions]
* L-Tyrosine => L-Tyrosyl-tRNA(Tyr). ATP + L-Tyrosine + tRNA(Tyr) <=> AMP + Diphosphate + L-Tyrosyl-tRNA(Tyr) (R02918, EC 6.1.1.1). Catalysed by tyrosyl-tRNA synthetase: Tyrrs-m (139108640), 139113154.
* L-Alanine => L-Alanyl-tRNA. ATP + L-Alanine + tRNA(Ala) <=> AMP + Diphosphate + L-Alanyl-tRNA (R03038, EC 6.1.1.7). Catalysed by alanyl-tRNA synthetase: Alars (139102132), Alars-m (139113472).
* L-Arginine => L-Arginyl-tRNA(Arg). ATP + L-Arginine + tRNA(Arg) <=> AMP + Diphosphate + L-Arginyl-tRNA(Arg) (R03646, EC 6.1.1.19). Catalysed by arginyl-tRNA synthetase: Argrs (139106914), Argrs-m (139112522).
* L-Asparagine => L-Asparaginyl-tRNA(Asn). ATP + L-Asparagine + tRNA(Asn) <=> AMP + Diphosphate + L-Asparaginyl-tRNA(Asn) (R03648, EC 6.1.1.22). Catalysed by asparaginyl-tRNA synthetase: Asnrs (139104975), Asnrs-m (139106260).
* L-Asparaginyl-tRNA(Asn) => L-Aspartyl-tRNA(Asn). L-Asparaginyl-tRNA(Asn) + L-Glutamate + Orthophosphate + ADP <=> L-Aspartyl-tRNA(Asn) + L-Glutamine + ATP + H2O (R04212, EC 6.3.5.6). Catalysed by aspartyl-tRNA(Asn)/glutamyl-tRNA(Gln) amidotransferase subunit A: Gata (139101289); aspartyl-tRNA(Asn)/glutamyl-tRNA(Gln) amidotransferase subunit B: Gatb (139101324); aspartyl-tRNA(Asn)/glutamyl-tRNA(Gln) amidotransferase subunit C: Gatc (139107220).
* L-Cysteine => L-Cysteinyl-tRNA(Cys). ATP + L-Cysteine + tRNA(Cys) <=> AMP + Diphosphate + L-Cysteinyl-tRNA(Cys) (R03650, EC 6.1.1.16). Catalysed by cysteinyl-tRNA synthetase: Cysrs (139112298), Cysrs-m (139113860).
* L-Glutamine => Glutaminyl-tRNA. ATP + L-Glutamine + tRNA(Gln) <=> AMP + Diphosphate + Glutaminyl-tRNA (R03652, EC 6.1.1.18). Catalysed by glutaminyl-tRNA synthetase: Glnrs (139104266).
* Glutaminyl-tRNA => L-Glutamyl-tRNA(Gln). Glutaminyl-tRNA + L-Glutamate + Orthophosphate + ADP <=> L-Glutamyl-tRNA(Gln) + L-Glutamine + ATP + H2O (R03905, EC 6.3.5.7). Catalysed by aspartyl-tRNA(Asn)/glutamyl-tRNA(Gln) amidotransferase subunit A: Gata; aspartyl-tRNA(Asn)/glutamyl-tRNA(Gln) amidotransferase subunit B: Gatb; aspartyl-tRNA(Asn)/glutamyl-tRNA(Gln) amidotransferase subunit C: Gatc.
* Glycine => Glycyl-tRNA(Gly). ATP + Glycine + tRNA(Gly) <=> AMP + Diphosphate + Glycyl-tRNA(Gly) (R03654, EC 6.1.1.14). Catalysed by glycyl-tRNA synthetase: Glyrs (139108099).
* L-Histidine => L-Histidyl-tRNA(His). ATP + L-Histidine + tRNA(His) <=> AMP + Diphosphate + L-Histidyl-tRNA(His) (R03655, EC 6.1.1.21). Catalysed by histidyl-tRNA synthetase: Hisrs (139106562).
* L-Isoleucine => L-Isoleucyl-tRNA(Ile). ATP + L-Isoleucine + tRNA(Ile) <=> AMP + Diphosphate + L-Isoleucyl-tRNA(Ile) (R03656, EC 6.1.1.5). Catalysed by isoleucyl-tRNA synthetase: Ilers-m (139103562), Ilers (139111625).
* L-Leucine => L-Leucyl-tRNA. ATP + L-Leucine + tRNA(Leu) <=> AMP + Diphosphate + L-Leucyl-tRNA (R03657, EC 6.1.1.4). Catalysed by leucyl-tRNA synthetase: Leurs (139101995), Leurs-m (139111626).
* L-Lysine => L-Lysyl-tRNA. ATP + L-Lysine + tRNA(Lys) <=> AMP + Diphosphate + L-Lysyl-tRNA (R03658, EC 6.1.1.6). Catalysed by lysyl-tRNA synthetase, class II: Lysrs (139105475).
* L-Methionine => L-Methionyl-tRNA. ATP + L-Methionine + tRNA(Met) <=> AMP + Diphosphate + L-Methionyl-tRNA (R03659, EC 6.1.1.10). Catalysed by methionyl-tRNA synthetase: Metrs (139110259), Metrs-m (139113356).
* L-Methionyl-tRNA + 10-Formyltetrahydrofolate <=> Tetrahydrofolate + N-Formylmethionyl-tRNA (R03940, EC 2.1.2.9). Catalysed by methionyl-tRNA formyltransferase: 139107975.
* L-Phenylalanine => L-Phenylalanyl-tRNA(Phe). ATP + L-Phenylalanine + tRNA(Phe) <=> AMP + Diphosphate + L-Phenylalanyl-tRNA(Phe) (R03660, EC 6.1.1.20). Catalysed by phenylalanyl-tRNA synthetase alpha chain: Alpha-phers (139103719), Phers-m (139103870); phenylalanyl-tRNA synthetase beta chain: Beta-phers (139103883).
* L-Proline => L-Prolyl-tRNA(Pro). ATP + L-Proline + tRNA(Pro) <=> AMP + Diphosphate + L-Prolyl-tRNA(Pro) (R03661, EC 6.1.1.15). Catalysed by prolyl-tRNA synthetase: Prors-m (139112489); bifunctional glutamyl/prolyl-tRNA synthetase: Gluprors (139106342).
* L-Serine => L-Seryl-tRNA(Ser). ATP + L-Serine + tRNA(Ser) <=> AMP + Diphosphate + L-Seryl-tRNA(Ser) (R03662, EC 6.1.1.11). Catalysed by seryl-tRNA synthetase: Serrs (139102561), Serrs-m (139104168), 139104899.
* L-Threonine => L-Threonyl-tRNA(Thr). ATP + L-Threonine + tRNA(Thr) <=> AMP + Diphosphate + L-Threonyl-tRNA(Thr) (R03663, EC 6.1.1.3). Catalysed by threonyl-tRNA synthetase: Thrrs (139108321).
* L-Tryptophan => L-Tryptophanyl-tRNA(Trp). ATP + L-Tryptophan + tRNA(Trp) <=> AMP + Diphosphate + L-Tryptophanyl-tRNA(Trp) (R03664, EC 6.1.1.2). Catalysed by tryptophanyl-tRNA synthetase: Trprs-m (139102056), Trprs (139106529).
* L-Valine => L-Valyl-tRNA(Val). ATP + L-Valine + tRNA(Val) <=> AMP + Diphosphate + L-Valyl-tRNA(Val) (R03665, EC 6.1.1.9). Catalysed by valyl-tRNA synthetase: Valrs-m (139109628), Valrs (139110989).
* L-Aspartate => L-Aspartyl-tRNA(Asp). tRNA(Asp) + L-Aspartate + ATP <=> L-Aspartyl-tRNA(Asp) + Diphosphate + AMP (R05577, EC 6.1.1.12). Catalysed by aspartyl-tRNA synthetase: Asprs-m (139102138); aspartyl-tRNA synthetase: Asprs (139105145).
* L-Glutamate => L-Glutamyl-tRNA(Glu). tRNA(Glu) + L-Glutamate + ATP <=> L-Glutamyl-tRNA(Glu) + Diphosphate + AMP (R05578, EC 6.1.1.17). Catalysed by glutamyl-tRNA synthetase: Glurs-m (139106237); bifunctional glutamyl/prolyl-tRNA synthetase: Gluprors.
* L-Serine => L-Seryl-tRNA(Sec). ATP + L-Serine + tRNA(Sec) <=> AMP + Diphosphate + L-Seryl-tRNA(Sec) (R08218, EC 6.1.1.11). Catalysed by seryl-tRNA synthetase: Serrs, Serrs-m, 139104899.
* O-Phosphoseryl-tRNA(Sec) => L-Selenocysteinyl-tRNA(Sec). O-Phosphoseryl-tRNA(Sec) + Selenophosphoric acid + H2O <=> L-Selenocysteinyl-tRNA(Sec) + 2 Orthophosphate (R08224, EC 2.9.1.2). Catalysed by O-phospho-L-seryl-tRNASec:L-selenocysteinyl-tRNA synthase: Secs (139111057).
